Organism: Mus musculus (translated from human by orthology)

Regulation collected from pathway and interaction resources:
Cdk1 (Cyclin-dependent kinase 1) inhibits [this gene product] [NetworKIN, PhosphoSite, RLIMS-P, SIGNOR, dbPTM, iPTMnet, phosphoELM; PMID 14718546, 17570479, 20576617, 21795390, 9045635]
Srpk1 (SRSF protein kinase 1) acts on [this gene product] [HPRD, PhosphoPoint, SPIKE; PMID 10049757, 10390541, 14701833, 19674106]
Signalling regulators without a cited paper, each inhibits [this gene product]: Icam1, Il6, Mnat1 [Wang]
Signalling regulators without a cited paper, each activates [this gene product]: Ifna1, Ifna11, Ifna12, Ifna13, Ifna14, Ifna15, Ifna16, Ifna2, Ifna4, Ifna5, Ifna6, Ifna7, Ifna9, Ifnab, Il2 [Wang]
Ar (Androgen receptor) regulates transcription of [this gene product] [HTRIdb; PMID 20610535]
Foxp3 (Forkhead box protein P3) regulates transcription of [this gene product] [HTRIdb; PMID 20554955]
Myc (Myc proto-oncogene protein) induces transcription of [this gene product] [DoRothEA-A, HTRI, HTRIdb, RegNetwork, TRED, DoRothEA confidence A; PMID 12695333]
Phosphorylation at Ser71 by Cdk1 [KEA, PhosphoSite, RLIMS-P, SIGNOR, dbPTM, phosphoELM; PMID 14718546, 17570479, 20576617, 21795390, 9045635]
Phosphorylation at Ser86 by Cdk1 [RLIMS-P, dbPTM; PMID 21795390]
Binding partners, no direction known: Akap8l [HPRD, SPIKE; PMID 11034899, 16189514]; Cbx3 [DIP, HPRD, IntAct, Lit-BM-17, SPIKE; PMID 8663349, 16713569]; Cbx5 [DIP, HPRD, IntAct, Lit-BM-17, SPIKE; PMID 8663349, 16189514]; Fnbp4 [HPRD, SPIKE; PMID 10744724, 16189514]; H3c1; H3c8; H3c10; H3c11 [BioGRID, HINT; PMID 22052904, 29568061]; H3c2; H3c3; H3c4; H3c6; H3c7; H3c13; H3c14; H3c15 [BioGRID, HINT; PMID 22052904, 29568061]; Lmnb1 [HINT, HPRD, SPIKE; PMID 12490158, 35271311, 16189514]; Ywhab [DOMINO, HINT, SPIKE; PMID 15324660, 35271311]; Ywhag [DOMINO, HINT, HPRD, IntAct, SPIKE; PMID 15324660, 17353931, 35271311, 17145710]

Target: Lbr
Identifier: Q3U9G9
Protein name: Delta(14)-sterol reductase LBR